Organism: Rattus norvegicus (translated from human by orthology)

Regulation collected from pathway and interaction resources:
1. Bmpr1a (Bone morphogenetic protein receptor type-1A) acts on [this gene product] [CellCall, HINT, HPRD, IntAct, Lit-BM-17, PhosphoPoint; PMID 16127465, 19229295, 21543859, 26385096, 9525338, 11282024]
2. A0A8I5ZXN2 acts on [this gene product] [CellCall, HINT, HPMR, HPRD, IntAct, Lit-BM-17, PhosphoPoint; PMID 16127465, 19229295, 9525338, 15569154, 11282024]
3. Bmpr2 acts on [this gene product] [CellCall, HINT, HPRD, InnateDB, Lit-BM-17, PhosphoPoint; PMID 18342887, 19229295, 9525338]
4. A6HI02 inhibits [this gene product] [CellChatDB-cofactors, KEGG-MEDICUS, SIGNOR, Wang; PMID 19956691, 21976273]
5. Acvr1 (Activin receptor type-1) acts on [this gene product] [HPRD, PhosphoPoint; PMID 8702914]
6. Acvr2a acts on [this gene product] [HPRD, PhosphoPoint; PMID 8702914]
7. Acvr2b acts on [this gene product] [HPRD, PhosphoPoint; PMID 8702914]
8. Signalling regulators without a cited paper, each inhibits [this gene product]: A6JGB0, Grem1, Nbl1 [CellChatDB-cofactors, KEGG-MEDICUS]; A6JGI2, Bmp3, Lefty2 [CellChatDB-cofactors]; Chrd [CellChatDB-cofactors, KEGG-MEDICUS, Wang]
9. A0A8I5ZRK7 induces transcription of [this gene product] [ExTRI, TRRUST, DoRothEA confidence D; PMID 23825960, 24861163]
10. Sp1 (Transcription factor Sp1) induces transcription of [this gene product] [ExTRI, TRRUST, DoRothEA confidence D; PMID 23825960, 24861163]
11. Sp3 induces transcription of [this gene product] [ExTRI, TRRUST, DoRothEA confidence D; PMID 23825960, 24861163]
12. Sox11 (Transcription factor SOX-11) induces transcription of [this gene product] [ExTRI, NTNU.Curated; PMID 23356643]
13. Trps1 represses transcription of [this gene product] [GEREDB, SIGNOR; PMID 18363966]
14. Yy1 induces transcription of [this gene product] [ExTRI, NTNU.Curated; PMID 22929025]

Target: A6KI71
Identifier: A6KI71